Aradu.I8GKQ targets
Arachis duranensis, PlantRegMap

Method: promoter scan with the factor's binding motif, no further support

Genes with the motif in their promoter (507):
Aradu.J3N0J, Aradu.GQD5X, Aradu.ZFB7W, Aradu.H0K1Y, Aradu.D4TC3, Aradu.T5QCT, Aradu.SFU0J, Aradu.3Z0BP, Aradu.XBA07, Aradu.P637A, Aradu.AG769, Aradu.EV6XS, Aradu.AJ37U, Aradu.92L20, Aradu.KMP0N, Aradu.W8Y13, Aradu.151MH, Aradu.HK9XD, Aradu.R3KCC, Aradu.I7YFB, Aradu.714NZ, Aradu.6H4PP, Aradu.1U372, Aradu.CED81, Aradu.L7WEK,
Aradu.C4479, Aradu.WU4A9, Aradu.D87LJ, Aradu.8A11A, Aradu.N457U, Aradu.2A606, Aradu.N2LMY, Aradu.SLF87, Aradu.5V30H, Aradu.R1YAT, Aradu.CFQ9F, Aradu.U3IZ9, Aradu.2851E, Aradu.Y878S, Aradu.AX3Z0, Aradu.Z40MR, Aradu.X3NJ9, Aradu.BNJ67, Aradu.W44WH, Aradu.NK9UG, Aradu.Q57RT, Aradu.MW13W, Aradu.2M4L7, Aradu.N9WZ2, Aradu.KY185,
Aradu.NF04C, Aradu.M66BW, Aradu.YXZ6D, Aradu.ERC3E, Aradu.J45JW, Aradu.P5PIT, Aradu.TAV65, Aradu.471G0, Aradu.K8K58, Aradu.GW6MZ, Aradu.HIJ7L, Aradu.Q356L, Aradu.0ZQ4G, Aradu.P5YE4, Aradu.7M26B, Aradu.C5XQX, Aradu.158JQ, Aradu.TVJ0J, Aradu.C86N9, Aradu.F6LZ6, Aradu.CIS5W, Aradu.SM8C1, Aradu.ZW8JA, Aradu.Z17B7, Aradu.XN73Q,
Aradu.XM71C, Aradu.U4S3Y, Aradu.EZ1CV, Aradu.EIY0H, Aradu.QUC0Y, Aradu.A7NFD, Aradu.M8YYB, Aradu.0WM6L, Aradu.5QB68, Aradu.MK7EF, Aradu.D61G4, Aradu.HUA9M, Aradu.LVX7Z, Aradu.HQX6B, Aradu.Z9K5D, Aradu.8T38A, Aradu.PQ5R3, Aradu.D8MN6, Aradu.RD5VZ, Aradu.Y0EGA, Aradu.TMD79, Aradu.W6H6W, Aradu.NW3U6, Aradu.KBD84, Aradu.JKT6V,
Aradu.9V5IY, Aradu.47LJL, Aradu.3C2YM, Aradu.84WMC, Aradu.FUK65, Aradu.0W3IT, Aradu.B9WP5, Aradu.RR8PW, Aradu.R3MAC, Aradu.Q9U7S, Aradu.WC0YR, Aradu.ISE5U, Aradu.M0IJ4, Aradu.J093S, Aradu.18WDF, Aradu.M12EQ, Aradu.D43UE, Aradu.8J00F, Aradu.VTU8T, Aradu.D8AKW, Aradu.E5LC7, Aradu.VIU0I, Aradu.TRU9B, Aradu.QU4G5, Aradu.E61B1,
Aradu.0CT4K, Aradu.6RF6E, Aradu.07VUH, Aradu.WEF01, Aradu.PB1FR, Aradu.I08WU, Aradu.W91D2, Aradu.G65BN, Aradu.NE9UM, Aradu.R6V8Y, Aradu.K63NX, Aradu.BZ78C, Aradu.Y7C8M, Aradu.B432D, Aradu.G5R86, Aradu.BR1UF, Aradu.F9JAF, Aradu.IH56X, Aradu.9R95M, Aradu.734NR, Aradu.VEV1E, Aradu.R4JGP, Aradu.DAM1C, Aradu.X6LRW, Aradu.1P1D6,
Aradu.P0CRI, Aradu.B8U65, Aradu.V7PE8, Aradu.X5Y05, Aradu.A68HE, Aradu.L5AF4, Aradu.C7QG4, Aradu.U3PHX, Aradu.UF40D, Aradu.JB39Y, Aradu.6HQ2B, Aradu.1IX3W, Aradu.H0SGA, Aradu.7DE4K, Aradu.R9DDU, Aradu.4PR85, Aradu.UH16H, Aradu.M4EHD, Aradu.UR1K0, Aradu.J9EF1, Aradu.40N54, Aradu.L33A4, Aradu.790V9, Aradu.FN5H7, Aradu.GJG28,
Aradu.6C8N6, Aradu.C3FIF, Aradu.CWT7S, Aradu.MB004, Aradu.MT30J, Aradu.EH3DA, Aradu.W0CCT, Aradu.V5BB2, Aradu.K7SCJ, Aradu.0M5KE, Aradu.8J9WZ, Aradu.LJ1CG, Aradu.ZL960, Aradu.98P27, Aradu.S2WWI, Aradu.B90GQ, Aradu.CS1KJ, Aradu.FE41D, Aradu.KU4AZ, Aradu.Z0G6J, Aradu.1S3NC, Aradu.L4ZI8, Aradu.UD9XR, Aradu.9AZ5N, Aradu.IL2CV,
Aradu.8UL46, Aradu.UBS58, Aradu.AJ0AG, Aradu.V12AK, Aradu.88VKD, Aradu.NH43V, Aradu.M8RTT, Aradu.H0PJH, Aradu.G63P6, Aradu.IG7P4, Aradu.KW9BD, Aradu.SMF39, Aradu.XE9AS, Aradu.HF8VU, Aradu.6L63R, Aradu.VBT9Y, Aradu.TF1N7, Aradu.A64FA, Aradu.S4VQK, Aradu.4PU4Z, Aradu.1KH61, Aradu.S7D0B, Aradu.0EM6K, Aradu.Y20S8, Aradu.20TWF,
Aradu.M7LHV, Aradu.H76RB, Aradu.8R7XJ, Aradu.HWI6N, Aradu.I38Z6, Aradu.L6Y86, Aradu.HQ2TP, Aradu.06XDW, Aradu.CK4T7, Aradu.Z1FZ2, Aradu.A79KF, Aradu.Q6DD2, Aradu.NGX3D, Aradu.E70U7, Aradu.P6HAA, Aradu.VM6CH, Aradu.CN9YX, Aradu.A35HY, Aradu.BT8WT, Aradu.H0UPC, Aradu.CPH08, Aradu.BAE6P, Aradu.GBA1E, Aradu.0IN8I, Aradu.S2YP4,
Aradu.A85WL, Aradu.L07CB, Aradu.56C76, Aradu.BM69P, Aradu.4L74Z, Aradu.Q03S6, Aradu.06QXF, Aradu.AXP1M, Aradu.CI8W5, Aradu.CJ964, Aradu.ZH4X8, Aradu.FX3HN, Aradu.E3CYC, Aradu.E74TS, Aradu.PH8VS, Aradu.R79AA, Aradu.GE5ZY, Aradu.Z21WN, Aradu.NUT0F, Aradu.EMW7W, Aradu.VBQ6T, Aradu.83NKD, Aradu.DA2A9, Aradu.I5QWB, Aradu.Y0GMD,
Aradu.SB9IZ, Aradu.6FC6A, Aradu.WB7Y4, Aradu.2IP37, Aradu.W8B3B, Aradu.02EIY, Aradu.S4V52, Aradu.PBR53, Aradu.T63NS, Aradu.ZRX72, Aradu.RPQ8J, Aradu.G0YXP, Aradu.TRD0U, Aradu.X51ME, Aradu.FA3GL, Aradu.8ED3J, Aradu.UDE5G, Aradu.T1F5D, Aradu.U5IMJ, Aradu.D2L61, Aradu.KL0UA, Aradu.6ZW09, Aradu.AK14P, Aradu.RT17Y, Aradu.0508T,
Aradu.0R5JC, Aradu.K1ND2, Aradu.FM5GB, Aradu.V6VEV, Aradu.E3ZED, Aradu.RZ908, Aradu.1C5Z6, Aradu.3SF2D, Aradu.V9PTU, Aradu.J24CT, Aradu.EL2Y2, Aradu.W7F6J, Aradu.05TLW, Aradu.I73XP, Aradu.UNE34, Aradu.Z0NL4, Aradu.947SP, Aradu.R5FQX, Aradu.PG2U7, Aradu.U9XTP, Aradu.0FG6K, Aradu.SZN7B, Aradu.77B66, Aradu.B18E9, Aradu.72V2F,
Aradu.U2XYQ, Aradu.8EP96, Aradu.DHU41, Aradu.X0RNL, Aradu.D51RM, Aradu.P46X1, Aradu.96GLA, Aradu.0Q6Y1, Aradu.B5SYV, Aradu.XC4LK, Aradu.VN9B9, Aradu.K76WG, Aradu.EP05F, Aradu.E1JFV, Aradu.4UU18, Aradu.V36WV, Aradu.M2A53, Aradu.23I92, Aradu.GI3R2, Aradu.FX7X6, Aradu.QFV58, Aradu.TBV51, Aradu.VBL2F, Aradu.CI6AA, Aradu.I5QE6,
Aradu.HTX30, Aradu.S0IYK, Aradu.72ZZF, Aradu.92NBY, Aradu.SK8YF, Aradu.1J60Y, Aradu.92HAJ, Aradu.K67E4, Aradu.W4AT4, Aradu.WJS9D, Aradu.B92XB, Aradu.K2PD8, Aradu.15JH1, Aradu.5Q7U7, Aradu.9B4VR, Aradu.297AK, Aradu.6UV16, Aradu.ILV24, Aradu.G2MI8, Aradu.H6NIG, Aradu.CK92W, Aradu.DT3LR, Aradu.BZ893, Aradu.ZW5JF, Aradu.25986,
Aradu.K8DY2, Aradu.H7DF4, Aradu.09F0B, Aradu.1VL8H, Aradu.YEB6U, Aradu.QX6MG, Aradu.FD2E7, Aradu.5625E, Aradu.V3ILM, Aradu.90QVH, Aradu.H7GIV, Aradu.U6RXK, Aradu.P04CH, Aradu.1HA1K, Aradu.K3I53, Aradu.KW5QZ, Aradu.SL2ND, Aradu.A57LN, Aradu.RHX7G, Aradu.UV8JW, Aradu.L0CBS, Aradu.H82Z7, Aradu.V4203, Aradu.B26BB, Aradu.F2XSS,
Aradu.TJ8F5, Aradu.G894F, Aradu.GLK47, Aradu.U987Q, Aradu.J4ZMT, Aradu.49T9W, Aradu.E7Q3J, Aradu.YU8LL, Aradu.26PEH, Aradu.HLS11, Aradu.I1GRS, Aradu.L5CQV, Aradu.V0CGL, Aradu.NAJ16, Aradu.YSV0A, Aradu.S1ZNM, Aradu.DK67P, Aradu.5BD4V, Aradu.KP3HL, Aradu.466HX, Aradu.YI5CU, Aradu.3P5DT, Aradu.I5TJY, Aradu.K5GT3, Aradu.41W58,
Aradu.0Y260, Aradu.KGT1D, Aradu.GF3W7, Aradu.H8XMU, Aradu.5S2XJ, Aradu.UJF1P, Aradu.PKQ6L, Aradu.6P5ZQ, Aradu.UT0N9, Aradu.PDS8K, Aradu.0IC1L, Aradu.2X4WG, Aradu.LR2WR, Aradu.XDP0M, Aradu.3882E, Aradu.94MD3, Aradu.0I3GY, Aradu.PSJ98, Aradu.0VY5S, Aradu.21GHZ, Aradu.JU796, Aradu.80WA5, Aradu.86BB6, Aradu.B11YJ, Aradu.UDD6Q,
Aradu.I6A0B, Aradu.7P7KH, Aradu.BQ75M, Aradu.H1FFF, Aradu.48DYG, Aradu.G5CUW, Aradu.CE2N8, Aradu.HCT1E, Aradu.C0F6J, Aradu.HPB41, Aradu.WDQ7I, Aradu.7Z3JM, Aradu.CW391, Aradu.J3YIL, Aradu.Q016U, Aradu.7FK0A, Aradu.IZ0B7, Aradu.H9L9T, Aradu.JPL2X, Aradu.B6WV3, Aradu.09XLX, Aradu.ZY67R, Aradu.IT9PU, Aradu.T0SVM, Aradu.W7RTE,
Aradu.TX2QD, Aradu.8B117, Aradu.KNR1W, Aradu.2X14D, Aradu.KZ2JX, Aradu.X8N4Z, Aradu.8G7CT, Aradu.F5RVI, Aradu.IZ2A8, Aradu.3M389, Aradu.I8P7S, Aradu.NJS73, Aradu.0QJ0H, Aradu.6T4IB, Aradu.F8XIB, Aradu.AAN3U, Aradu.Z97F9, Aradu.WEZ9F, Aradu.630IP, Aradu.VRH2C, Aradu.395PZ, Aradu.XE0FY, Aradu.QAV8U, Aradu.6L3MV, Aradu.6C4IH,
Aradu.WN46D, Aradu.A5HXI, Aradu.5V1WF, Aradu.7LU89, Aradu.ZC28Q, Aradu.9489D, Aradu.U2417
